# Quorum sensing - Rhodoferax sediminis CHu59-6-5
KEGG pathway rhf02024
Organism: Rhodoferax sediminis CHu59-6-5 (Prokaryotes > Bacteria > Betaproteobacteria > Rhodoferax)
Derived from the reference map by orthology, which does not show that the pathway is active here.
Class: Cellular Processes > Cellular community - prokaryotes

Genes:
EUB48_11380: RNA chaperone Hfq [K03666]
EUB48_01405: anthranilate synthase component I [K01657; EC 4.1.3.27]
EUB48_01410: aminodeoxychorismate/anthranilate synthase component II [K01658; EC 4.1.3.27]
EUB48_09060: 3-deoxy-7-phosphoheptulonate synthase [K01626; EC 2.5.1.54]
EUB48_18285: 3-deoxy-7-phosphoheptulonate synthase [K01626; EC 2.5.1.54]
EUB48_16535: hypothetical protein [K02403]
EUB48_16540: hypothetical protein [K02402]
kdpE (EUB48_19240): two-component system response regulator KdpE [K07667]
EUB48_00290: ABC transporter substrate-binding protein [K01999]
EUB48_01640: ABC transporter substrate-binding protein [K01999]
EUB48_05865: ABC transporter substrate-binding protein [K01999]
EUB48_06580: ABC transporter substrate-binding protein [K01999]
EUB48_06630: ABC transporter substrate-binding protein [K01999]
EUB48_07460: ABC transporter substrate-binding protein [K01999]
EUB48_07555: ABC transporter substrate-binding protein [K01999]
EUB48_08030: branched-chain amino acid ABC transporter substrate-binding protein [K01999]
EUB48_08160: ABC transporter substrate-binding protein [K01999]
EUB48_08165: ABC transporter substrate-binding protein [K01999]
EUB48_08180: ABC transporter substrate-binding protein [K01999]
EUB48_08245: ABC transporter permease [K01999]
EUB48_09105: ABC transporter substrate-binding protein [K01999]
EUB48_10000: ABC transporter substrate-binding protein [K01999]
EUB48_10015: amino acid ABC transporter substrate-binding protein [K01999]
EUB48_10140: branched-chain amino acid ABC transporter substrate-binding protein [K01999]
EUB48_10505: branched-chain amino acid ABC transporter substrate-binding protein [K01999]
EUB48_11105: ABC transporter permease [K01999]
EUB48_12780: ABC transporter substrate-binding protein [K01999]
EUB48_12990: ABC transporter substrate-binding protein [K01999]
EUB48_13080: ABC transporter substrate-binding protein [K01999]
EUB48_13300: ABC transporter substrate-binding protein [K01999]
EUB48_13405: branched-chain amino acid ABC transporter substrate-binding protein [K01999]
EUB48_13835: ABC transporter substrate-binding protein [K01999]
EUB48_14185: branched-chain amino acid ABC transporter substrate-binding protein [K01999]
EUB48_15970: ABC transporter substrate-binding protein [K01999]
EUB48_16045: branched-chain amino acid ABC transporter substrate-binding protein [K01999]
EUB48_16270: branched-chain amino acid ABC transporter substrate-binding protein [K01999]
EUB48_16955: hypothetical protein [K01999]
EUB48_17995: amino acid ABC transporter substrate-binding protein [K01999]
EUB48_18620: ABC transporter substrate-binding protein [K01999]
EUB48_19075: amino acid ABC transporter substrate-binding protein [K01999]
EUB48_19295: ABC transporter permease [K01999]
EUB48_00305: branched-chain amino acid ABC transporter permease [K01997]
EUB48_01635: branched-chain amino acid ABC transporter permease [K01997]
EUB48_05660: branched-chain amino acid ABC transporter permease [K01997]
EUB48_05870: branched-chain amino acid ABC transporter permease [K01997]
EUB48_06575: branched-chain amino acid ABC transporter permease [K01997]
EUB48_06625: branched-chain amino acid ABC transporter permease [K01997]
EUB48_07465: branched-chain amino acid ABC transporter permease [K01997]
EUB48_08035: branched-chain amino acid ABC transporter permease [K01997]
EUB48_08185: branched-chain amino acid ABC transporter permease [K01997]
EUB48_08260: branched-chain amino acid ABC transporter permease [K01997]
EUB48_09100: branched-chain amino acid ABC transporter permease [K01997]
EUB48_10030: branched-chain amino acid ABC transporter permease [K01997]
EUB48_10500: branched-chain amino acid ABC transporter permease [K01997]
EUB48_11110: branched-chain amino acid ABC transporter permease [K01997]
EUB48_12690: ABC transporter permease [K01997]
EUB48_12775: branched-chain amino acid ABC transporter permease [K01997]
EUB48_12985: branched-chain amino acid ABC transporter permease [K01997]
EUB48_13085: branched-chain amino acid ABC transporter permease [K01997]
EUB48_13305: branched-chain amino acid ABC transporter permease [K01997]
EUB48_13400: branched-chain amino acid ABC transporter permease [K01997]
EUB48_13840: branched-chain amino acid ABC transporter permease [K01997]
EUB48_15955: branched-chain amino acid ABC transporter permease [K01997]
EUB48_16040: branched-chain amino acid ABC transporter permease [K01997]
EUB48_16275: branched-chain amino acid ABC transporter permease [K01997]
EUB48_16950: branched-chain amino acid ABC transporter permease [K01997]
EUB48_17990: branched-chain amino acid ABC transporter permease [K01997]
EUB48_18595: branched-chain amino acid ABC transporter permease [K01997]
EUB48_19070: branched-chain amino acid ABC transporter permease [K01997]
EUB48_19285: branched-chain amino acid ABC transporter permease [K01997]
EUB48_00300: branched-chain amino acid ABC transporter ATP-binding protein/permease [K01995]
EUB48_01630: branched-chain amino acid ABC transporter permease [K01998]
EUB48_05665: ABC transporter ATP-binding protein [K01998]
EUB48_05875: branched-chain amino acid ABC transporter permease [K01998]
EUB48_06570: branched-chain amino acid ABC transporter permease [K01998]
EUB48_06620: branched-chain amino acid ABC transporter permease [K01998]
EUB48_07470: branched-chain amino acid ABC transporter permease [K01998]
EUB48_08040: branched-chain amino acid ABC transporter permease [K01998]
EUB48_08190: branched-chain amino acid ABC transporter ATP-binding protein/permease [K01995]
EUB48_08265: branched-chain amino acid ABC transporter permease [K01998]
EUB48_09095: branched-chain amino acid ABC transporter ATP-binding protein/permease [K01995]
EUB48_10035: branched-chain amino acid ABC transporter permease [K01998]
EUB48_10495: branched-chain amino acid ABC transporter permease [K01998]
EUB48_11115: branched-chain amino acid ABC transporter permease [K01998]
EUB48_12770: branched-chain amino acid ABC transporter permease [K01998]
EUB48_12980: branched-chain amino acid ABC transporter permease [K01998]
EUB48_13090: branched-chain amino acid ABC transporter ATP-binding protein/permease [K01995]
EUB48_13310: branched-chain amino acid ABC transporter ATP-binding protein/permease [K01995]
EUB48_13395: branched-chain amino acid ABC transporter ATP-binding protein/permease [K01995]
EUB48_13845: branched-chain amino acid ABC transporter permease [K01998]
EUB48_16035: branched-chain amino acid ABC transporter ATP-binding protein/permease [K01995]
EUB48_16280: branched-chain amino acid ABC transporter ATP-binding protein/permease [K01995]
EUB48_16945: branched-chain amino acid ABC transporter permease [K01998]
EUB48_17985: branched-chain amino acid ABC transporter permease [K01998]
EUB48_18600: branched-chain amino acid ABC transporter permease [K01998]
EUB48_19065: branched-chain amino acid ABC transporter ATP-binding protein/permease [K01995]
EUB48_19290: branched-chain amino acid ABC transporter permease [K01998]
EUB48_01625: ABC transporter ATP-binding protein [K01995]
EUB48_05670: ABC transporter ATP-binding protein [K01995]
EUB48_05880: ABC transporter ATP-binding protein [K01995]
EUB48_06565: ABC transporter ATP-binding protein [K01995]
EUB48_07475: ABC transporter ATP-binding protein [K01995]
EUB48_10020: ABC transporter ATP-binding protein [K01995]
EUB48_10490: ABC transporter ATP-binding protein [K01995]
EUB48_11120: ABC transporter ATP-binding protein [K01995]
EUB48_12685: ABC transporter ATP-binding protein [K01995]
EUB48_12765: ABC transporter ATP-binding protein [K01995]
EUB48_12975: ABC transporter ATP-binding protein [K01995]
EUB48_13825: ABC transporter ATP-binding protein [K01995]
EUB48_15965: ABC transporter ATP-binding protein [K01995]
EUB48_16940: ABC transporter ATP-binding protein [K01995]
EUB48_17980: ABC transporter ATP-binding protein [K01995]
EUB48_18605: ABC transporter ATP-binding protein [K01995]
EUB48_19280: ABC transporter ATP-binding protein [K01995]
EUB48_00295: ABC transporter ATP-binding protein [K01996]
EUB48_01620: ABC transporter ATP-binding protein [K01996]
EUB48_05675: ABC transporter ATP-binding protein [K01996]
EUB48_05885: ABC transporter ATP-binding protein [K01996]
EUB48_06560: ABC transporter ATP-binding protein [K01996]
EUB48_07480: ABC transporter ATP-binding protein [K01996]
EUB48_08050: ABC transporter ATP-binding protein [K01996]
EUB48_08195: ABC transporter ATP-binding protein [K01996]
EUB48_08255: ABC transporter ATP-binding protein [K01996]
EUB48_09090: ABC transporter ATP-binding protein [K01996]
EUB48_10025: ABC transporter ATP-binding protein [K01996]
EUB48_10485: ABC transporter ATP-binding protein [K01996]
EUB48_11125: ABC transporter ATP-binding protein [K01996]
EUB48_12680: ABC transporter ATP-binding protein [K01996]
EUB48_12760: ABC transporter ATP-binding protein [K01996]
EUB48_12970: ABC transporter ATP-binding protein [K01996]
EUB48_13095: ABC transporter ATP-binding protein [K01996]
EUB48_13315: ABC transporter ATP-binding protein [K01996]
EUB48_13390: ABC transporter ATP-binding protein [K01996]
EUB48_13830: ABC transporter ATP-binding protein [K01996]
EUB48_16030: ABC transporter ATP-binding protein [K01996]
EUB48_16285: ABC transporter ATP-binding protein [K01996]
EUB48_16935: ABC transporter ATP-binding protein [K01996]
EUB48_17975: ABC transporter ATP-binding protein [K01996]
EUB48_18610: ABC transporter ATP-binding protein [K01996]
EUB48_19060: ABC transporter ATP-binding protein [K01996]
EUB48_19300: ABC transporter ATP-binding protein [K01996]
EUB48_00980: long-chain-fatty-acid--CoA ligase [K01897; EC 6.2.1.3]
EUB48_01875: long-chain fatty acid--CoA ligase [K01897; EC 6.2.1.3]
EUB48_14375: AMP-dependent synthetase [K01897; EC 6.2.1.3]
EUB48_18615: long-chain fatty acid--CoA ligase [K01897; EC 6.2.1.3]
EUB48_19275: long-chain fatty acid--CoA ligase [K01897; EC 6.2.1.3]
EUB48_01890: Crp/Fnr family transcriptional regulator [K10914]
EUB48_04045: cyclic nucleotide-binding domain-containing protein [K10914]
EUB48_05640: cyclic nucleotide-binding domain-containing protein [K10914]
EUB48_08750: cyclic nucleotide-binding domain-containing protein [K10914]
EUB48_11050: Crp/Fnr family transcriptional regulator [K10914]
EUB48_15075: Crp/Fnr family transcriptional regulator [K10914]
EUB48_19270: Crp/Fnr family transcriptional regulator [K10914]
EUB48_20035: cyclic nucleotide-binding domain-containing protein [K10914]
ribD (EUB48_07670): bifunctional diaminohydroxyphosphoribosylaminopyrimidine deaminase/5-amino-6-(5-phosphoribosylamino)uracil reductase RibD [K11752; EC 3.5.4.26, 1.1.1.193]
EUB48_02500: efflux transporter outer membrane subunit [K18139]
EUB48_06395: efflux transporter outer membrane subunit [K18139]
EUB48_10345: efflux transporter outer membrane subunit [K18139]
EUB48_13860: efflux transporter outer membrane subunit [K18139]
EUB48_18640: efflux transporter outer membrane subunit [K18139]
EUB48_19995: efflux transporter outer membrane subunit [K18139]
EUB48_02860: ABC transporter substrate-binding protein [K02035]
EUB48_06005: ABC transporter substrate-binding protein [K02035]
EUB48_13685: ABC transporter substrate-binding protein [K02035]
EUB48_14930: ABC transporter substrate-binding protein [K02035]
EUB48_02850: ABC transporter permease [K02033]
EUB48_06025: ABC transporter permease [K02033]
EUB48_13690: ABC transporter permease [K02033]
EUB48_14935: ABC transporter permease [K02033]
EUB48_02865: ABC transporter permease [K02034]
EUB48_06020: ABC transporter permease [K02034]
EUB48_13695: ABC transporter permease [K02034]
EUB48_14940: ABC transporter permease [K02034]
EUB48_02870: ABC transporter ATP-binding protein [K02031]
EUB48_06015: ABC transporter ATP-binding protein [K02031]
EUB48_13700: ABC transporter ATP-binding protein [K02031]
EUB48_14945: ABC transporter ATP-binding protein [K02031]
EUB48_02875: dipeptide ABC transporter ATP-binding protein [K02032]
EUB48_06010: ATP-binding cassette domain-containing protein [K02032]
EUB48_14950: ATP-binding cassette domain-containing protein [K02032]
yidC (EUB48_00025): membrane protein insertase YidC [K03217]
secE (EUB48_01465): preprotein translocase subunit SecE [K03073]
secG (EUB48_14150): preprotein translocase subunit SecG [K03075]
secY (EUB48_19405): preprotein translocase subunit SecY [K03076]
yajC (EUB48_00775): preprotein translocase subunit YajC [K03210]
secA (EUB48_04055): preprotein translocase subunit SecA [K03070; EC 7.4.2.8]
ftsY (EUB48_05965): signal recognition particle-docking protein FtsY [K03110]
secB (EUB48_04835): protein-export chaperone SecB [K03071]
EUB48_18195: signal recognition particle protein [K03106; EC 3.6.5.4]
